Organism: Rattus norvegicus (translated from human by orthology)

Regulation collected from pathway and interaction resources:
1. Mapk3 (Mitogen-activated protein kinase 3) acts on [this gene product] [PhosphoSite, iPTMnet; PMID 19767751]
2. Signalling regulators without a cited paper, each acts on [this gene product]: Mapk1 [PhosphoSite, iPTMnet]
3. Signalling regulators without a cited paper, each activates [this gene product]: Rcc1 [Wang]
4. A0A0G2JSI8 induces transcription of [this gene product] [DoRothEA-A, DoRothEA-reviews, HTRIdb, DoRothEA confidence A; PMID 17721441, 20610535]
5. Binding partners, no direction known: A0A8I6AKZ6 [HINT, HPRD; PMID 11073998, 33961781]; A6J9I7 [HPRD, Lit-BM-17; PMID 14766228]; Apc [SPIKE; PMID 20936779]; Ddx19b [DIP, HINT, HPRD, IntAct, Lit-BM-17; PMID 19208808, 19219046, 10428971]; Nup107 [BioGRID, HPRD; PMID 9166401]; Nup205 [HINT, Wang; PMID 35679397]; Nup43 [HINT, Wang; PMID 35679397]; Nup62 [HINT, Wang; PMID 16730000, 33961781, 35271311, 35679397]; Nup85 [HINT, Wang; PMID 35679397]; Nup88 [HINT, HPRD, IntAct, Wang; PMID 33961781, 35271311, 35679397, 9488438, 30021884]; Nxf5 [HINT, HPRD; PMID 11073998, 33961781]

Target: Nup214
Identifier: D4ACK1